Organism: Hordeum vulgare
Source: MapMan bin assignment (PLAZA 5.0)

Genes assigned to this bin (3):
- Horvu_MOREX_2H01G125900
- Horvu_MOREX_3H01G381300
- Horvu_MOREX_4H01G257500

MapMan bin: RNA processing > pre-mRNA splicing > spliceosome-associated non-snRNP factor activities > splicing factor (SR30/34)
Identifier: 16.2.6.1
Parent bin: RNA processing > pre-mRNA splicing > spliceosome-associated non-snRNP factor activities
